Organism: Nocardioides agri. Proteins placed by automatic annotation (unreviewed entries).

Sub-pathway: formate from pyruvate
Step 1 of 1: formate C-acetyltransferase (EC 2.3.1.54). Genes: pflB (GON03_04445, A0A6L6XN84)
  formate + acetyl-CoA = pyruvate + CoA [RHEA:11844]

Pathway: pyruvate fermentation (fermentation) in Nocardioides agri.
